Coenzyme metabolism > phylloquinone biosynthesis > salvage phytyl-diphosphate biosynthesis
Chlamydomonas reinhardtii, MapMan bin assignment (PLAZA 5.0)

Identifier: 7.14.1
Parent bin: Coenzyme metabolism > phylloquinone biosynthesis
Child terms with annotated genes: Coenzyme metabolism > phylloquinone biosynthesis > salvage phytyl-diphosphate biosynthesis > phytyl-phosphate kinase (VTE6) (1)

Coenzyme metabolism > phylloquinone biosynthesis > salvage phytyl-diphosphate biosynthesis > phytyl-phosphate kinase (VTE6) (1):
CHLRE_06g294800v5
